# Protein homeostasis > ubiquitin-proteasome system > ubiquitin-fold protein conjugation > Cullin-based ubiquitylation complexes > SKP1-CUL1-FBX (SCF) E3 ubiquitin ligase complexes > F-BOX substrate adaptor activities

Organism: Setaria italica
Source: MapMan bin assignment (PLAZA 5.0)

Protein homeostasis > ubiquitin-proteasome system > ubiquitin-fold protein conjugation > Cullin-based ubiquitylation complexes > SKP1-CUL1-FBX (SCF) E3 ubiquitin ligase complexes > F-BOX substrate adaptor activities > substrate adaptor (UFO) (1):
Seita.4G185300

Protein homeostasis > ubiquitin-proteasome system > ubiquitin-fold protein conjugation > Cullin-based ubiquitylation complexes > SKP1-CUL1-FBX (SCF) E3 ubiquitin ligase complexes > F-BOX substrate adaptor activities > substrate adaptor (EDL) (4):
Seita.2G378000, Seita.3G193800, Seita.5G351300, Seita.9G360400

Protein homeostasis > ubiquitin-proteasome system > ubiquitin-fold protein conjugation > Cullin-based ubiquitylation complexes > SKP1-CUL1-FBX (SCF) E3 ubiquitin ligase complexes > F-BOX substrate adaptor activities > substrate adaptor (FBX) (39):
- Seita.3G269700
- Seita.8G102100
- Seita.3G101900
- Seita.4G275300
- Seita.5G353200
- Seita.5G355600
- Seita.6G198800
- Seita.5G332700
- Seita.1G116800
- Seita.3G031100
- Seita.5G389600
- Seita.2G227900
- Seita.5G251400
- Seita.3G236100
- Seita.2G352600
- Seita.3G379200
- Seita.7G159200
- Seita.3G183800
- Seita.6G100100
- Seita.7G099900
- Seita.1G012100
- Seita.5G403700
- Seita.1G326400
- Seita.9G361700
- Seita.5G038400
- Seita.9G243100
- Seita.9G549500
- Seita.9G482400
- Seita.4G061100
- Seita.3G197100
- Seita.3G171700
- Seita.9G507400
- Seita.2G143200
- Seita.9G422000
- Seita.9G163200
- Seita.6G179500
- Seita.7G116200
- Seita.2G419300
- Seita.6G017700

Protein homeostasis > ubiquitin-proteasome system > ubiquitin-fold protein conjugation > Cullin-based ubiquitylation complexes > SKP1-CUL1-FBX (SCF) E3 ubiquitin ligase complexes > F-BOX substrate adaptor activities > substrate adaptor (RAE-like) (4):
Seita.8G221400, Seita.7G329600, Seita.3G339100, Seita.8G017600

Identifier: 19.2.2.8.1.4
Parent bin: Protein homeostasis > ubiquitin-proteasome system > ubiquitin-fold protein conjugation > Cullin-based ubiquitylation complexes > SKP1-CUL1-FBX (SCF) E3 ubiquitin ligase complexes
Child terms with annotated genes: Protein homeostasis > ubiquitin-proteasome system > ubiquitin-fold protein conjugation > Cullin-based ubiquitylation complexes > SKP1-CUL1-FBX (SCF) E3 ubiquitin ligase complexes > F-BOX substrate adaptor activities > substrate adaptor (UFO) (1); Protein homeostasis > ubiquitin-proteasome system > ubiquitin-fold protein conjugation > Cullin-based ubiquitylation complexes > SKP1-CUL1-FBX (SCF) E3 ubiquitin ligase complexes > F-BOX substrate adaptor activities > substrate adaptor (EDL) (4); Protein homeostasis > ubiquitin-proteasome system > ubiquitin-fold protein conjugation > Cullin-based ubiquitylation complexes > SKP1-CUL1-FBX (SCF) E3 ubiquitin ligase complexes > F-BOX substrate adaptor activities > substrate adaptor (FBX) (39); Protein homeostasis > ubiquitin-proteasome system > ubiquitin-fold protein conjugation > Cullin-based ubiquitylation complexes > SKP1-CUL1-FBX (SCF) E3 ubiquitin ligase complexes > F-BOX substrate adaptor activities > substrate adaptor (RAE-like) (4)
